Menaquinone biosynthesis in Caballeronia arationis

Class: Quinol/quinone metabolism. Proteins placed by automatic annotation (unreviewed entries).

Sub-pathway: menaquinol from 1,4-dihydroxy-2-naphthoate
Step 2 of 2: demethylmenaquinone methyltransferase (EC 2.1.1.163); 2-methoxy-6-polyprenyl-1,4-benzoquinol methylase (EC 2.1.1.201). Genes: ubiE (SAMN05446927_6070, A0A7Z7IB70)
  a 2-demethylmenaquinol + S-adenosyl-L-methionine = a menaquinol + S-adenosyl-L-homocysteine + H(+) [RHEA:42640]
  a 2-methoxy-6-(all-trans-polyprenyl)benzene-1,4-diol + S-adenosyl-L-methionine = a 5-methoxy-2-methyl-3-(all-trans-polyprenyl)benzene-1,4-diol + S-adenosyl-L-homocysteine + H(+) [RHEA:28286]
